suberin monomers biosynthesis

Organism: Micromonas pusilla CCMP1545
Source: MpusillaCyc enzyme list, placed on PMN pathways by enzyme name (computationally predicted pathway/genome database)

Reactions in order:
1. L-phenylalanine => trans-cinnamate + ammonium (EC 4.3.1.25, 4.3.1.24; PHENYLALANINE-AMMONIA-LYASE-RXN)
   no enzyme is linked to this step in the database
2. H+ + trans-cinnamate + dioxygen + NADPH => H2O + NADP+ + 4-coumarate (EC 1.14.13.11; TRANS-CINNAMATE-4-MONOOXYGENASE-RXN)
   no enzyme is linked to this step in the database
3. H+ + 4-coumarate + NADPH + dioxygen => trans-caffeate + H2O + NADP+ (EC 1.14.14.96; RXN-1103)
   no enzyme is linked to this step in the database
4. trans-caffeate + coenzyme A + ATP => (E)-caffeoyl-CoA + AMP + diphosphate (EC 6.2.1.12; RXN-1126)
   no enzyme is linked to this step in the database
5. S-adenosyl-L-methionine + (E)-caffeoyl-CoA => H+ + feruloyl-CoA + S-adenosyl-L-homocysteine (EC 2.1.1.104; CAFFEOYL-COA-O-METHYLTRANSFERASE-RXN)
   enzyme: caffeoyl-CoA O-methyltransferase, encoded by GM1.4294_G
6. S-adenosyl-L-methionine + trans-caffeate => H+ + ferulate + S-adenosyl-L-homocysteine (EC 2.1.1.68; RXN-1104)
   no enzyme is linked to this step in the database
   follows step 3
7. ferulate + ATP + coenzyme A => feruloyl-CoA + AMP + diphosphate (EC 6.2.1.34; 6.2.1.34-RXN)
   no enzyme is linked to this step in the database
8. feruloyl-CoA + tyramine => H+ + N-feruloyltyramine + coenzyme A (EC 2.3.1.110; TYRAMINE-N-FERULOYLTRANSFERASE-RXN)
   no enzyme is linked to this step in the database
   follows step 5
9. oleoyl-CoA + H2O => H+ + oleate + coenzyme A (EC 3.1.2.2; RXN-9666)
   no enzyme is linked to this step in the database
10. oleate + dioxygen + a reduced [NADPH-hemoprotein reductase] => 18-hydroxyoleate + an oxidized [NADPH-hemoprotein reductase] + H2O (EC 1.14.14.80; RXN-16400)
   no enzyme is linked to this step in the database
11. 18-hydroxyoleate + NADP+ => 18-oxo-oleate + NADPH + H+ (EC 1.1.1; RXN-16416)
   no enzyme is linked to this step in the database
12. 18-oxo-oleate + NADP+ + H2O => α,ω-9Z-octadecenedioate + NADPH + 2 H+ (EC 1.2.1; RXN-16417)
   no enzyme is linked to this step in the database
13. α,ω-9Z-octadecenedioate + coenzyme A + ATP => ω-carboxy-(9Z)-octadec-9-enoyl-CoA + diphosphate + AMP (EC 6.2.1.3; RXN-16418)
   no enzyme is linked to this step in the database
14. palmitoyl-CoA + H2O => H+ + palmitate + coenzyme A (EC 3.1.2.2; PALMITOYL-COA-HYDROLASE-RXN)
   enzyme: palmitoyl-CoA thioesterase, encoded by MICPUC2.E_GW1.3.370.1, MICPUC2.EUGENE.0000030065, MICPUC2.EUGENE.0000060128
15. palmitate + dioxygen + a reduced [NADPH-hemoprotein reductase] => 16-hydroxypalmitate + an oxidized [NADPH-hemoprotein reductase] + H2O (EC 1.14.14.80; RXN-16398)
   no enzyme is linked to this step in the database
16. 16-hydroxypalmitate + coenzyme A + ATP => 16-hydroxypalmitoyl-CoA + diphosphate + AMP (EC 6.2.1.3; RXN-16389)
   no enzyme is linked to this step in the database
17. docosanoyl-CoA + NADPH + dioxygen + H+ => 22-hydroxy-docosanoyl-CoA + NADP+ + H2O (EC 1.14.13; RXN-12155)
   no enzyme is linked to this step in the database
18. 22-hydroxy-docosanoyl-CoA + NADP+ => 22-oxo-docosanoyl-CoA + NADPH + H+ (EC 1.1.1; RXN-12156)
   no enzyme is linked to this step in the database
19. 22-oxo-docosanoyl-CoA + NADP+ + H2O => 22-carboxy-docosanoyl-CoA + NADPH + 2 H+ (EC 1.2.1; RXN-12157)
   no enzyme is linked to this step in the database

Genes (4): GM1.4294_G, MICPUC2.E_GW1.3.370.1, MICPUC2.EUGENE.0000030065, MICPUC2.EUGENE.0000060128

Identifier: PWY-1121
Pathway class: Metabolic Clusters; Plant Cell Structures
Linked pathways: docosanoyl-CoA -> very long chain fatty acid biosynthesis II; palmitoyl-CoA -> palmitate biosynthesis II (bacteria and plants); oleoyl-CoA -> oleate biosynthesis I (plants); L-phenylalanine -> L-phenylalanine biosynthesis II
Evidence in the reference record: experimental
References: PMID 19525321

Summary (from the reference record of this pathway):
Suberin is a polymeric plant cell wall constituent mainly found in the epidermal tissues of underground plant parts. Suberin consists of two domains, a polyaromatic and a polyaliphatic domain. The polyaromatics are predominately located within the primary cell wall, and the polyaliphatics are located between the primary cell wall and the plasmalemma. The two domains are supposed to be cross-linked. The exact qualitative and quantitative composition of suberin monomers varies in different species. The major monomers found in the potato tuber polyaliphatics are ω-hydroxyacids (mainly 18-hydroxyoleate) and α,ω-diacids (mainly octadecenedioate). The monomers of the polyaromatics are hydroxycinnamic acids and derivatives. N-feruloyltyramine is a major aromatic monomer found in suberized potato tubers. In addition to the aromatics and aliphatics components, glycerol has been reported a major suberin component in potato. The role of glycerol is proposed to interlink aliphatic monomers, and possibly also to link polyaliphatics to polyaromatics, during suberin polymer assembly. The polymerization step of aromatic monomers has been shown to involve a peroxidase reaction. Note that the biosynthesis of suberin aliphatic monomers shares the same upstream reactions with cutin biosynthesis, and the biosynthesis of aromatics shares the same upstream reactions with lignin biosynthesis. Although both suberin and cutin contain aliphatic monomers, suberin differs from cutin by the chain length of aliphatic monomers, which can range from C16 to C32. The pathway depicted here represents the biosynthesis of the major suberin monomers, namely 18-hydroxyoleate, octadecenedioate, and N-feruloyltyramine, characterized in potato, as well as very long chain aliphatic monomers found in many plants.
